# Vesicle trafficking > endocytic trafficking > ESCRT-mediated sorting > ESCRT-III complex > regulatory component PROS

Organism: Arabidopsis thaliana
Source: MapMan bin assignment (PLAZA 5.0)

Genes assigned to this bin (1):
- AT4G24370 (uncharacterized protein)

Identifier: 22.4.1.3.8
Parent bin: Vesicle trafficking > endocytic trafficking > ESCRT-mediated sorting > ESCRT-III complex
